Glutamate metabolism in Gramella forsetii KT0803
Subsystem of EMBL GEMs Gramella forsetii KT0803, a genome-scale metabolic model of Gramella forsetii KT0803. It holds 6 reactions and 9 genes.
The model file names no subsystems; reactions are grouped by the subsystem or pathway that their identifiers have in BiGG, VMH, KEGG or MetaCyc, so a group may be only a fragment of its pathway.

reaction | equation | compartment | EC | gene rule | PMID
GLUNpp: Glutaminase | L-Glutamine + H2O → L-Glutamate + Ammonium | periplasm | 6.3.5.5 | WP_011708014.1 or WP_011709103.1 | -
GLNS: Glutamine synthetase | ATP + L-Glutamate + Ammonium → ADP + L-Glutamine + H+ + Phosphate | cytosol | 6.3.1.2 | WP_011708392.1 | -
GLUN: Glutaminase | L-Glutamine + H2O → L-Glutamate + Ammonium | cytosol | 6.3.5.5 | WP_011709103.1 or WP_011710589.1 | -
GLUDxi: Glutamate dehydrogenase  NAD | L-Glutamate + H2O + NAD+ → 2-Oxoglutarate + H+ + NADH + Ammonium | cytosol | 1.4.1.4 | WP_011708640.1 or WP_011710756.1 | -
GLUDy: Glutamate dehydrogenase (NADP) | L-Glutamate + H2O + NADP+ ⇌ 2-Oxoglutarate + H+ + NADPH + Ammonium | cytosol | 1.4.1.4 | WP_011710756.1 or WP_011711031.1 | -
GLUSy: Glutamate synthase (NADPH) | 2-Oxoglutarate + L-Glutamine + H+ + NADPH → 2 L-Glutamate + NADP+ | cytosol | 1.4.1.13 | WP_011710761.1 and WP_011710762.1 | -